# PTPN9
Organism: Homo sapiens

Predicted complexes listed under this subunit:
PTPN9, MTM1 [hu.MAP3]
PTPN9, MTM1, TRIML2 [hu.MAP3]